# Aminoacyl-tRNA biosynthesis - Methylobacillus flagellatus
KEGG pathway mfa00970
Organism: Methylobacillus flagellatus (Prokaryotes > Bacteria > Betaproteobacteria > Methylobacillus)
Projected from a reference pathway through KEGG orthologs, so not all of it need apply to this organism.
Class: Genetic Information Processing > Translation

Reactions:
L-Tyrosine => L-Tyrosyl-tRNA(Tyr). ATP + L-Tyrosine + tRNA(Tyr) <=> AMP + Diphosphate + L-Tyrosyl-tRNA(Tyr) (R02918, EC 6.1.1.1). Catalysed by tyrosyl-tRNA synthetase: Mfla_0064.
L-Alanine => L-Alanyl-tRNA. ATP + L-Alanine + tRNA(Ala) <=> AMP + Diphosphate + L-Alanyl-tRNA (R03038, EC 6.1.1.7). Catalysed by alanyl-tRNA synthetase: Mfla_0568.
L-Arginine => L-Arginyl-tRNA(Arg). ATP + L-Arginine + tRNA(Arg) <=> AMP + Diphosphate + L-Arginyl-tRNA(Arg) (R03646, EC 6.1.1.19). Catalysed by arginyl-tRNA synthetase: Mfla_2673.
L-Asparaginyl-tRNA(Asn) => L-Aspartyl-tRNA(Asn). L-Asparaginyl-tRNA(Asn) + L-Glutamate + Orthophosphate + ADP <=> L-Aspartyl-tRNA(Asn) + L-Glutamine + ATP + H2O (R04212, EC 6.3.5.6). Catalysed by aspartyl-tRNA(Asn)/glutamyl-tRNA(Gln) amidotransferase subunit A: Mfla_2489; aspartyl-tRNA(Asn)/glutamyl-tRNA(Gln) amidotransferase subunit B: Mfla_2488; aspartyl-tRNA(Asn)/glutamyl-tRNA(Gln) amidotransferase subunit C: Mfla_2490.
L-Cysteine => L-Cysteinyl-tRNA(Cys). ATP + L-Cysteine + tRNA(Cys) <=> AMP + Diphosphate + L-Cysteinyl-tRNA(Cys) (R03650, EC 6.1.1.16). Catalysed by cysteinyl-tRNA synthetase: Mfla_0500.
L-Glutamine => Glutaminyl-tRNA. ATP + L-Glutamine + tRNA(Gln) <=> AMP + Diphosphate + Glutaminyl-tRNA (R03652, EC 6.1.1.18). Catalysed by glutaminyl-tRNA synthetase: Mfla_2082.
Glutaminyl-tRNA => L-Glutamyl-tRNA(Gln). Glutaminyl-tRNA + L-Glutamate + Orthophosphate + ADP <=> L-Glutamyl-tRNA(Gln) + L-Glutamine + ATP + H2O (R03905, EC 6.3.5.7). Catalysed by aspartyl-tRNA(Asn)/glutamyl-tRNA(Gln) amidotransferase subunit A: Mfla_2489; aspartyl-tRNA(Asn)/glutamyl-tRNA(Gln) amidotransferase subunit B: Mfla_2488; aspartyl-tRNA(Asn)/glutamyl-tRNA(Gln) amidotransferase subunit C: Mfla_2490.
Glycine => Glycyl-tRNA(Gly). ATP + Glycine + tRNA(Gly) <=> AMP + Diphosphate + Glycyl-tRNA(Gly) (R03654, EC 6.1.1.14). Catalysed by glycyl-tRNA synthetase alpha chain: Mfla_0645; glycyl-tRNA synthetase beta chain: Mfla_0644.
L-Histidine => L-Histidyl-tRNA(His). ATP + L-Histidine + tRNA(His) <=> AMP + Diphosphate + L-Histidyl-tRNA(His) (R03655, EC 6.1.1.21). Catalysed by histidyl-tRNA synthetase: Mfla_1619.
L-Isoleucine => L-Isoleucyl-tRNA(Ile). ATP + L-Isoleucine + tRNA(Ile) <=> AMP + Diphosphate + L-Isoleucyl-tRNA(Ile) (R03656, EC 6.1.1.5). Catalysed by isoleucyl-tRNA synthetase: Mfla_2208.
L-Leucine => L-Leucyl-tRNA. ATP + L-Leucine + tRNA(Leu) <=> AMP + Diphosphate + L-Leucyl-tRNA (R03657, EC 6.1.1.4). Catalysed by leucyl-tRNA synthetase: Mfla_2155.
L-Lysine => L-Lysyl-tRNA. ATP + L-Lysine + tRNA(Lys) <=> AMP + Diphosphate + L-Lysyl-tRNA (R03658, EC 6.1.1.6). Catalysed by lysyl-tRNA synthetase, class II: Mfla_0797.
L-Methionine => L-Methionyl-tRNA. ATP + L-Methionine + tRNA(Met) <=> AMP + Diphosphate + L-Methionyl-tRNA (R03659, EC 6.1.1.10). Catalysed by methionyl-tRNA synthetase: Mfla_0921, Mfla_1065.
L-Methionyl-tRNA + 10-Formyltetrahydrofolate <=> Tetrahydrofolate + N-Formylmethionyl-tRNA (R03940, EC 2.1.2.9). Catalysed by methionyl-tRNA formyltransferase: Mfla_0186.
L-Phenylalanine => L-Phenylalanyl-tRNA(Phe). ATP + L-Phenylalanine + tRNA(Phe) <=> AMP + Diphosphate + L-Phenylalanyl-tRNA(Phe) (R03660, EC 6.1.1.20). Catalysed by phenylalanyl-tRNA synthetase alpha chain: Mfla_1999; phenylalanyl-tRNA synthetase beta chain: Mfla_1998.
L-Proline => L-Prolyl-tRNA(Pro). ATP + L-Proline + tRNA(Pro) <=> AMP + Diphosphate + L-Prolyl-tRNA(Pro) (R03661, EC 6.1.1.15). Catalysed by prolyl-tRNA synthetase: Mfla_0420.
L-Serine => L-Seryl-tRNA(Ser). ATP + L-Serine + tRNA(Ser) <=> AMP + Diphosphate + L-Seryl-tRNA(Ser) (R03662, EC 6.1.1.11). Catalysed by seryl-tRNA synthetase: Mfla_1129.
L-Threonine => L-Threonyl-tRNA(Thr). ATP + L-Threonine + tRNA(Thr) <=> AMP + Diphosphate + L-Threonyl-tRNA(Thr) (R03663, EC 6.1.1.3). Catalysed by threonyl-tRNA synthetase: Mfla_2003.
L-Tryptophan => L-Tryptophanyl-tRNA(Trp). ATP + L-Tryptophan + tRNA(Trp) <=> AMP + Diphosphate + L-Tryptophanyl-tRNA(Trp) (R03664, EC 6.1.1.2). Catalysed by tryptophanyl-tRNA synthetase: Mfla_1138.
L-Valine => L-Valyl-tRNA(Val). ATP + L-Valine + tRNA(Val) <=> AMP + Diphosphate + L-Valyl-tRNA(Val) (R03665, EC 6.1.1.9). Catalysed by valyl-tRNA synthetase: Mfla_0091.
L-Aspartate => L-Aspartyl-tRNA(Asp). tRNA(Asp) + L-Aspartate + ATP <=> L-Aspartyl-tRNA(Asp) + Diphosphate + AMP (R05577, EC 6.1.1.12). Catalysed by aspartyl-tRNA synthetase: Mfla_2384.
L-Glutamate => L-Glutamyl-tRNA(Glu). tRNA(Glu) + L-Glutamate + ATP <=> L-Glutamyl-tRNA(Glu) + Diphosphate + AMP (R05578, EC 6.1.1.17). Catalysed by glutamyl-tRNA synthetase: Mfla_1590.
L-Serine => L-Seryl-tRNA(Sec). ATP + L-Serine + tRNA(Sec) <=> AMP + Diphosphate + L-Seryl-tRNA(Sec) (R08218, EC 6.1.1.11). Catalysed by seryl-tRNA synthetase: Mfla_1129.

Other genes on the map:
Mfla_R0035: tRNA-Ala [K14218]
Mfla_R0004: tRNA-Ala [K14218]
Mfla_R0055: tRNA-Ala [K14218]
Mfla_R0019: tRNA-Arg [K14219]
Mfla_R0008: tRNA-Arg [K14219]
Mfla_R0021: tRNA-Arg [K14219]
Mfla_R0029: tRNA-Arg [K14219]
Mfla_R0039: tRNA-Asn [K14220]
Mfla_R0028: tRNA-Asp [K14221]
Mfla_R0037: tRNA-Asp [K14221]
Mfla_R0046: tRNA-Cys [K14222]
Mfla_R0024: tRNA-Gln [K14223]
Mfla_R0001: tRNA-Glu [K14224]
Mfla_R0034: tRNA-Glu [K14224]
Mfla_R0045: tRNA-Gly [K14225]
Mfla_R0047: tRNA-Gly [K14225]
Mfla_R0063: tRNA-Gly [K14225]
Mfla_R0015: tRNA-Gly [K14225]
Mfla_R0009: tRNA-His [K14226]
Mfla_R0003: tRNA-Ile [K14227]
Mfla_R0056: tRNA-Ile [K14227]
Mfla_R0018: tRNA-Leu [K14228]
Mfla_R0042: tRNA-Leu [K14228]
Mfla_R0031: tRNA-Leu [K14228]
Mfla_R0041: tRNA-Leu [K14228]
Mfla_R0052: tRNA-Leu [K14228]
Mfla_R0020: tRNA-Lys [K14229]
Mfla_R0048: tRNA-Lys [K14229]
Mfla_R0023: tRNA-Met [K14230]
Mfla_R0058: tRNA-Met [K14230]
Mfla_R0060: tRNA-Met [K14230]
Mfla_R0010: tRNA-Phe [K14231]
Mfla_R0050: tRNA-Pro [K14232]
Mfla_R0007: tRNA-Pro [K14232]
Mfla_R0038: tRNA-Ser [K14233]
Mfla_R0025: tRNA-Ser [K14233]
Mfla_R0022: tRNA-Ser [K14233]
Mfla_R0032: tRNA-Ser [K14233]
Mfla_R0061: tRNA-Thr [K14234]
Mfla_R0016: tRNA-Thr [K14234]
Mfla_R0013: tRNA-Thr [K14234]
Mfla_R0017: tRNA-Trp [K14235]
Mfla_R0014: tRNA-Tyr [K14236]
Mfla_R0027: tRNA-Val [K14237]
Mfla_R0036: tRNA-Val [K14237]
Mfla_R0051: tRNA-Val [K14237]
